DTDP-L-rhamnose biosynthesis in Agromyces cerinus subsp. cerinus

Class: Carbohydrate biosynthesis. Proteins placed by automatic annotation (unreviewed entries).

Other members. Genes: SAMN05443544_0247 (A0A1N6DI06)
